# Photosynthesis > photophosphorylation > photosystem II > assembly > assembly factor (Psb32)

Organism: Tarenaya hassleriana
Source: MapMan bin assignment (PLAZA 5.0)

Genes assigned to this bin (1):
- THA.LOC104823736

Identifier: 1.1.1.3.12
Parent bin: Photosynthesis > photophosphorylation > photosystem II > assembly
